MapMan bin: Cellular respiration > oxidative phosphorylation > ATP synthase complex > assembly > chaperone (ATP11)
Species: Petunia axillaris
Database: MapMan bin assignment (PLAZA 5.0)
Identifier: 2.4.6.3.2
Parent bin: Cellular respiration > oxidative phosphorylation > ATP synthase complex > assembly

Genes assigned to this bin (2):
- Peaxi162Scf00016g00346
- Peaxi162Scf00367g00049
